Atrazine degradation in Medicago truncatula
Subsystem of Path2Models BMID000000140520, a genome-scale metabolic model of Medicago truncatula. It holds 1 reaction and 1 gene.
The model assigns no subsystems; reactions are grouped by the KEGG pathway of their KEGG reaction, so a group may be only a fragment of its pathway. Arrows are two-way because the pipeline did not curate directions.

- 2 H(+) + urea + H2O <=> CO(2) + 2 NH4(+) in the intracellular. Urea amidohydrolase (EC 3.5.1.5), encoded by MTR_3g085640.